MapMan bin: Protein modification > phosphorylation > TKL protein kinase superfamily > protein kinase (LysM)
Species: Cenchrus purpureus
Database: MapMan bin assignment (PLAZA 5.0)
Identifier: 18.4.1.21
Parent bin: Protein modification > phosphorylation > TKL protein kinase superfamily

Genes assigned to this bin (18):
- GWHGAORA037138
- GWHGAORA001590
- GWHGAORA058683
- GWHGAORA058685
- GWHGAORA015705
- GWHGAORA043613
- GWHGAORA026808
- GWHGAORA032726
- GWHGAORA057046
- GWHGAORA029429
- GWHGAORA044754
- GWHGAORA012161
- GWHGAORA007601
- GWHGAORA055145
- GWHGAORA025827
- GWHGAORA064911
- GWHGAORA024815
- GWHGAORA031645
